EMBL GEMs Caminibacter mediatlanticus TB 2: PHAs Metabolism
Organism: Caminibacter mediatlanticus TB 2
4 reactions.
The model file names no subsystems; reactions are grouped by the subsystem or pathway that their identifiers have in BiGG, VMH, KEGG or MetaCyc, so a group may be only a fragment of its pathway.

1. 3 Hydroxyacyl ACPCoA Transacylase (3HAACOAT140)
   (R)-3-Hydroxytetradecanoyl-[acyl-carrier protein] + Coenzyme A <-> Acyl carrier protein + (R)-3-hydroxytetradecanoyl-coa  (cytosol)

2. 3 Hydroxyacyl ACPCoA Transacylase (3HAACOAT80)
   (R)-3-Hydroxyoctanoyl-[acyl-carrier protein] + Coenzyme A <-> Acyl carrier protein + (R)-Hydroxyoctanoyl-CoA  (cytosol)

3. 3R  3 Hydroxyacyl CoANADP oxidoreductase (RHACOAR80), EC 1.1.1.36
   3-Oxooctanoyl-CoA + H+ + Nicotinamide adenine dinucleotide phosphate - reduced <-> Nicotinamide adenine dinucleotide phosphate + (R)-Hydroxyoctanoyl-CoA  (cytosol)

4. 3R  3 Hydroxyacyl CoANADP oxidoreductase (RHACOAR140), EC 1.1.1.36
   3-Oxotetradecanoyl-CoA + H+ + Nicotinamide adenine dinucleotide phosphate - reduced <-> Nicotinamide adenine dinucleotide phosphate + (R)-3-hydroxytetradecanoyl-coa  (cytosol)